Organism: Solanum lycopersicum
Source: MapMan bin assignment (MapMan store resource 539)

Genes assigned to this bin (1):
- SPA (protein SPA)

MapMan bin: Protein modification > cysteine disulfide formation > chloroplast > protein disulfide isomerase (LQY1)
Identifier: 18.12.2.2
Parent bin: Protein modification > cysteine disulfide formation > chloroplast
